Regulon: Sobic.004G298400 targets
Species: Sorghum bicolor
Database: PlantRegMap
Method: promoter scan with the factor's binding motif, no further support

Genes with the motif in their promoter (165):
Sobic.005G169200 Sobic.003G139000 Sobic.010G214200 Sobic.010G035000 Sobic.004G240250 Sobic.010G166500 Sobic.001G387500 Sobic.001G182850 Sobic.009G221200 Sobic.001G162000 Sobic.010G105800 Sobic.008G025300 Sobic.003G081601 Sobic.002G182800 Sobic.010G120350 Sobic.002G303400 Sobic.003G032450 Sobic.005G096000 Sobic.001G063900 Sobic.010G202100 Sobic.003G227000 Sobic.002G224400 Sobic.008G148200 Sobic.005G019300 Sobic.008G013600
Sobic.003G427200 Sobic.009G043700 Sobic.002G305800 Sobic.009G220700 Sobic.003G237600 Sobic.005G101400 Sobic.009G220800 Sobic.004G245700 Sobic.007G047200 Sobic.006G216700 Sobic.002G057900 Sobic.001G252300 Sobic.002G310800 Sobic.002G108900 Sobic.010G213900 Sobic.008G070600 Sobic.002G013550 Sobic.004G133201 Sobic.010G155401 Sobic.001G415100 Sobic.010G205900 Sobic.006G230300 Sobic.010G017200 Sobic.002G039200 Sobic.002G422500
Sobic.001G156600 Sobic.005G080075 Sobic.003G186350 Sobic.005G179200 Sobic.003G281500 Sobic.007G204400 Sobic.001G387400 Sobic.002G412001 Sobic.008G071300 Sobic.001G310100 Sobic.009G183700 Sobic.001G113900 Sobic.002G327201 Sobic.003G005800 Sobic.002G337100 Sobic.005G016550 Sobic.001G123100 Sobic.008G003600 Sobic.003G017700 Sobic.010G053700 Sobic.008G018400 Sobic.008G078200 Sobic.004G150300 Sobic.005G035900 Sobic.008G059100
Sobic.003G311600 Sobic.003G234101 Sobic.008G022300 Sobic.010G230300 Sobic.010G080100 Sobic.004G035200 Sobic.010G212200 Sobic.009G207700 Sobic.003G237500 Sobic.003G159450 Sobic.002G187400 Sobic.003G402200 Sobic.001G024250 Sobic.004G343700 Sobic.004G086800 Sobic.009G018450 Sobic.005G061500 Sobic.004G357800 Sobic.004G130600 Sobic.004G010300 Sobic.001G046700 Sobic.002G045300 Sobic.008G189400 Sobic.008G055432 Sobic.004G358000
Sobic.010G051000 Sobic.006G178900 Sobic.007G031700 Sobic.002G019900 Sobic.003G038400 Sobic.004G255200 Sobic.006G069300 Sobic.008G054100 Sobic.005G209000 Sobic.009G241500 Sobic.010G063066 Sobic.009G167600 Sobic.004G052000 Sobic.009G176200 Sobic.004G052300 Sobic.001G318700 Sobic.002G022400 Sobic.002G091700 Sobic.003G011800 Sobic.002G062300 Sobic.005G039200 Sobic.007G058400 Sobic.003G404200 Sobic.006G165600 Sobic.002G279700
Sobic.005G201700 Sobic.004G127900 Sobic.002G002600 Sobic.003G255600 Sobic.005G039350 Sobic.003G290900 Sobic.003G412100 Sobic.005G199101 Sobic.005G022200 Sobic.004G255300 Sobic.002G422400 Sobic.002G137800 Sobic.009G100000 Sobic.001G074700 Sobic.005G227600 Sobic.006G249000 Sobic.009G215200 Sobic.006G269700 Sobic.001G116400 Sobic.001G381800 Sobic.007G227600 Sobic.005G227151 Sobic.009G176300 Sobic.004G165600 Sobic.006G060800
Sobic.008G059200 Sobic.009G160200 Sobic.002G016300 Sobic.004G231200 Sobic.003G111900 Sobic.006G134300 Sobic.006G001800 Sobic.004G184700 Sobic.003G159600 Sobic.003G350200 Sobic.004G154532 Sobic.002G286632 Sobic.001G487600 Sobic.002G021600 Sobic.003G280400
